MapMan bin: amino acid metabolism > degradation > serine-glycine-cysteine group
Species: Physcomitrium patens
Database: MapMan bin assignment (MapMan 3, cosmoss V1.6)
Identifier: 13.2.5
Parent bin: amino acid metabolism > degradation
Child terms with annotated genes: amino acid metabolism > degradation > serine-glycine-cysteine group > serine (2); amino acid metabolism > degradation > serine-glycine-cysteine group > glycine (12); amino acid metabolism > degradation > serine-glycine-cysteine group > cysteine (2)

amino acid metabolism > degradation > serine-glycine-cysteine group > serine (2):
- Pp1s414_8V6.1
- Pp1s3_572V6.1

amino acid metabolism > degradation > serine-glycine-cysteine group > glycine (12):
- Pp1s102_20V6.1
- Pp1s13_438V6.1
- Pp1s13_438V6.2
- Pp1s15_499V6.1
- Pp1s15_500V6.1
- Pp1s276_86V6.1
- Pp1s3_572V6.1
- Pp1s414_8V6.1
- Pp1s81_195V6.1
- Pp1s91_92V6.1
- Pp1s91_92V6.2
- Pp1s93_138V6.1

amino acid metabolism > degradation > serine-glycine-cysteine group > cysteine (2):
- Pp1s78_4V6.1
- Pp1s78_4V6.2
